Arginine and proline metabolism in Nostoc piscinale CENA21
Subsystem of EMBL GEMs Nostoc piscinale CENA21, a genome-scale metabolic model of Nostoc piscinale CENA21. It holds 22 reactions and 20 genes.
The model file names no subsystems; reactions are grouped by the subsystem or pathway that their identifiers have in BiGG, VMH, KEGG or MetaCyc, so a group may be only a fragment of its pathway.

1. Acetylornithine transaminase, EC 2.6.1.11
   N2-Acetyl-L-ornithine + 2-Oxoglutarate <=> N-Acetyl-L-glutamate 5-semialdehyde + L-Glutamate  (cytosol)
   Genes: WP_062290466.1 or WP_062298209.1

2. N-acetyl-g-glutamyl-phosphate reductase, EC 1.2.1.38
   N-Acetyl-L-glutamate 5-semialdehyde + Nicotinamide adenine dinucleotide phosphate + Phosphate <=> N-Acetyl-L-glutamyl 5-phosphate + H+ + Nicotinamide adenine dinucleotide phosphate - reduced  (cytosol)
   Genes: WP_062290554.1

3. N-acetylornithine deacetylase
   N-Acetyl-L-glutamate 5-semialdehyde + H2O => Acetate + L-Glutamate 5-semialdehyde  (cytosol)

4. L-glutamate 5-semialdehyde dehydratase (spontaneous)
   L-Glutamate 5-semialdehyde => 1-Pyrroline-5-carboxylate + H+ + H2O  (cytosol)
   Genes: none (spontaneous)

5. 1-pyrroline-5-carboxylate dehydrogenase, EC 1.5.1.12
   1-Pyrroline-5-carboxylate + 2 H2O + Nicotinamide adenine dinucleotide => L-Glutamate + H+ + Nicotinamide adenine dinucleotide - reduced  (cytosol)
   Genes: WP_062291605.1

6. N-acetylglutamate synthase, EC 2.3.1.1
   Acetyl-CoA + L-Glutamate => N-Acetyl-L-glutamate + Coenzyme A + H+  (cytosol)
   Genes: WP_062289746.1

7. Acetylglutamate kinase, EC 2.7.2.8
   N-Acetyl-L-glutamate + ATP => N-Acetyl-L-glutamyl 5-phosphate + ADP  (cytosol)
   Genes: WP_062294938.1

8. Glutamate 5-kinase, EC 2.7.2.11
   ATP + L-Glutamate => ADP + L-Glutamate 5-phosphate  (cytosol)
   Genes: WP_062289919.1

9. Glutamate-5-semialdehyde dehydrogenase, EC 1.2.1.41
   L-Glutamate 5-phosphate + H+ + Nicotinamide adenine dinucleotide phosphate - reduced => L-Glutamate 5-semialdehyde + Nicotinamide adenine dinucleotide phosphate + Phosphate  (cytosol)
   Genes: WP_062289217.1

10. Pyrroline-5-carboxylate reductase, EC 1.5.1.2
   1-Pyrroline-5-carboxylate + 2 H+ + Nicotinamide adenine dinucleotide phosphate - reduced => Nicotinamide adenine dinucleotide phosphate + L-Proline  (cytosol)
   Genes: WP_062293543.1

11. Proline dehydrogenase, EC 1.5.99.8
   Flavin adenine dinucleotide oxidized + L-Proline => 1-Pyrroline-5-carboxylate + Flavin adenine dinucleotide reduced + H+  (cytosol)
   Genes: WP_062291605.1

12. Pyrroline-5-carboxylate reductase(nadh), EC 1.5.99.8
   1-Pyrroline-5-carboxylate + 2 H+ + Nicotinamide adenine dinucleotide - reduced => Nicotinamide adenine dinucleotide + L-Proline  (cytosol)
   Genes: WP_062293543.1

13. Carbamoyl-phosphate synthase (glutamine-hydrolysing), EC 6.3.5.5
   2 ATP + L-Glutamine + H2O + Bicarbonate => 2 ADP + Carbamoyl phosphate + L-Glutamate + 2 H+ + Phosphate  (cytosol)
   Genes: WP_062292919.1 and WP_062294093.1

14. Ornithine carbamoyltransferase, EC 2.1.3.3
   Carbamoyl phosphate + Ornithine <=> L-Citrulline + H+ + Phosphate  (cytosol)
   Genes: WP_062292719.1

15. Argininosuccinate synthase, EC 6.3.4.5
   L-Aspartate + ATP + L-Citrulline => AMP + N(omega)-(L-Arginino)succinate + H+ + Diphosphate  (cytosol)
   Genes: WP_062292502.1

16. Argininosuccinate lyase, EC 4.3.2.1
   N(omega)-(L-Arginino)succinate <=> L-Arginine + Fumarate  (cytosol)
   Genes: WP_062289796.1

17. Arginine decarboxylase, EC 4.1.1.19
   L-Arginine + H+ => Agmatine + CO2  (cytosol)
   Genes: WP_062298041.1

18. Agmatinase, EC 3.5.3.11
   Agmatine + H2O => Putrescine + Urea  (cytosol)
   Genes: WP_062290845.1

19. Putrescine Transaminase, EC 2.6.1.82
   2-Oxoglutarate + Putrescine => 4-Aminobutanal + L-Glutamate  (cytosol)

20. Aminobutyraldehyde dehydrogenase, EC 1.2.1.3
   4-Aminobutanal + H2O + Nicotinamide adenine dinucleotide => 4-Aminobutanoate + 2 H+ + Nicotinamide adenine dinucleotide - reduced  (cytosol)
   Genes: WP_062294876.1

21. 4-aminobutyrate transaminase, EC 2.6.1.19
   4-Aminobutanoate + 2-Oxoglutarate => L-Glutamate + Succinic semialdehyde  (cytosol)
   Genes: WP_062290466.1 or WP_062297228.1 or WP_062298209.1

22. Succinate-semialdehyde dehydrogenase (NADP), EC 1.2.1.79
   H2O + Nicotinamide adenine dinucleotide phosphate + Succinic semialdehyde => 2 H+ + Nicotinamide adenine dinucleotide phosphate - reduced + Succinate  (cytosol)
   Genes: WP_062295284.1 or WP_062296485.1